Serotonergic synapse - Sciurus carolinensis (gray squirrel)
KEGG pathway ncar04726
Organism: Sciurus carolinensis (gray squirrel) (Eukaryotes > Animals > Mammals > Rodents)
Derived from the reference map by orthology, which does not show that the pathway is active here.
Class: Organismal Systems > Nervous system

Serotonin (5-Hydroxytryptamine, 5-HT) is a monoamine neurotransmitter that plays important roles in physiological functions such as learning and memory, emotion, sleep, pain, motor function and endocrine secretion, as well as in pathological states including abnormal mood and cognition. Once released from presynaptic axonal terminals, 5-HT binds to receptors, which have been divided into 7 subfamilies on the basis of conserved structures and signaling mechanisms. These families include the ionotropic 5-HT3 receptors and G-protein-coupled 5-HT receptors, the 5-HT1 (Gi /Go -coupled), 5-HT2(Gq-coupled), 5-HT4/6/7 (Gs-coupled) and 5-HT5 receptors. Presynaptically localized 5-HT1B receptors are thought to be the autoreceptors that suppress excess 5-HT release. 5-HT's actions are terminated by transporter- mediated reuptake into neurons, leading to catabolism by monoamine oxidase.

## Interactions and regulation (reference wiring, genes placed by orthology)
Calcium cation activates Trpc1.
Serotonin activates Htr2c/Htr2b/Htr2a.
Htr2c/Htr2b/Htr2a activates Gnaq.
Gnaq activates Plcb3 group (Plcb3, Plcb4, Plcb1, Plcb2).
Plcb3 group activates D-myo-Inositol 1,4,5-trisphosphate.
D-myo-Inositol 1,4,5-trisphosphate activates Itpr1/Itpr2/Itpr3.
Serotonin activates Htr3a/Htr3b/124993276 [HTR3], Htr4/Htr6/Htr7, Htr1d group (Htr1d, Htr1a, Htr1b, Htr1e, Htr1f) and Htr5a/124978891 [HTR5].
Htr2c/Htr2b/Htr2a activates Cacna1c group (Cacna1c, Cacna1d, Cacna1f, Cacna1s).
Gnaq activates Pla2g4a group (Pla2g4a, Pla2g4c, Pla2g4b, Pla2g4f, Pla2g4d, Pla2g4e).
Htr5a/124978891 [HTR5] activates Gnai3 group (Gnai3, Gnai1, Gnai2, Gnao1, Gnb1, Gnb2, Gnb4, Gnb5, Gng3, Gng4, Gng5, Gng7, Gng8, Gng10, Gng11, Gng14, Gng12, Gngt1, Gngt2, 124961463 [GNG5], 124961876 [GNG5], 124965653 [GNG5], 124970655 [GNG10], 124975713 [GNG10]).
Gnai3 group activates Plcb3 group and Kcnj3 group (Kcnj3, Kcnj6, Kcnj9, Kcnj5).
Gnai3 group inhibits Cacna1a/Cacna1b and Adcy5.
Htr1d group activates Gnai3 group.
Htr4/Htr6/Htr7 activates Gnas/124978161 [GNAS].
Gnas/124978161 [GNAS] activates Adcy5.
Diacylglycerol activates Prkca/Prkcb/Prkcg.
Calcium cation activates Prkca/Prkcb/Prkcg.
Ptgs1/Ptgs2 indirectly inhibits Adcy5.
Prkca/Prkcb/Prkcg inhibits Casp3/124972492 [CASP3].
Calcium cation indirectly activates Hras group (Hras, Kras, Nras, 124991017 [KRAS]) and Dusp1.
Dusp1 inhibits Mapk3/Mapk1 by dephosphorylation.
Mapk3/Mapk1 activates Prkca/Prkcb/Prkcg.
Hras group activates Araf/Braf/Raf1.
Araf/Braf/Raf1 activates Map2k1.
Map2k1 activates Mapk3/Mapk1 by phosphorylation.
Rapgef3 activates 3',5'-Cyclic AMP.
3',5'-Cyclic AMP activates Prkaca/Prkacb.

## Genes
Hras (124958599): GTPase HRas isoform X1 [K02833]
Plcb3 (124959812): 1-phosphatidylinositol 4,5-bisphosphate phosphodiesterase beta-3 isoform X1 [K05858; EC 3.1.4.11]
Tph1 (124960036): tryptophan 5-hydroxylase 1 [K00502; EC 1.14.16.4]
Htr3a (124960132): 5-hydroxytryptamine receptor 3 [K04819]
Htr1d (124960431): 5-hydroxytryptamine receptor 1 [K04153]
Gng3 (124960444): guanine nucleotide-binding protein G(I)/G(S)/G(O) subunit gamma-3 [K04540]
Htr3b (124960603): 5-hydroxytryptamine receptor 3 [K04819]
Kcnj5 (124960772): potassium inwardly-rectifying channel subfamily J member 5 [K04999]
124961463: guanine nucleotide-binding protein G(I)\/G(S)\/G(O) subunit gamma-5 [K04542]
Cacna1s (124961645): voltage-dependent calcium channel L type alpha-1S [K04857]
124961876: guanine nucleotide-binding protein G(I)\/G(S)\/G(O) subunit gamma-5-like [K04542]
Gng4 (124961969): guanine nucleotide-binding protein G(I)/G(S)/G(O) subunit gamma-4 [K04541]
Pla2g4a (124962073): cytosolic phospholipase A2 isoform X1 [K16342; EC 3.1.1.4]
Nras (124962389): GTPase NRas [K07828]
Ptgs2 (124962420): prostaglandin G/H synthase 2 [K11987; EC 1.14.99.1]
Gnaq (124964255): guanine nucleotide-binding protein G(q) subunit alpha [K04634]
Gng10 (124964520): guanine nucleotide-binding protein G(I)/G(S)/G(O) subunit gamma-10 [K04545]
Ptgs1 (124964706): prostaglandin G/H synthase 1 isoform X1 [K00509; EC 1.14.99.1]
Cacna1b (124964767): voltage-dependent calcium channel N type alpha-1B [K04849]
124965653: guanine nucleotide-binding protein G(I)\/G(S)\/G(O) subunit gamma-5-like [K04542]
124966849: cytochrome P450 2J2-like [K07418; EC 1.14.14.1, 1.14.14.73, 1.14.14.74, 1.14.14.75]
Gng8 (124967414): guanine nucleotide-binding protein G(I)/G(S)/G(O) subunit gamma-8 [K04544]
Gnao1 (124967520): guanine nucleotide-binding protein G(o) subunit alpha isoform X1 [K04534]
Prkcg (124967611): protein kinase C gamma type [K19663; EC 2.7.11.13]
Cacna1d (124968359): voltage-dependent calcium channel L type alpha-1D [K04851]
Gng7 (124968657): guanine nucleotide-binding protein G(I)\/G(S)\/G(O) subunit gamma-7 [K04543]
Prkaca (124969119): cAMP-dependent protein kinase catalytic subunit alpha isoform X1 [K04345; EC 2.7.11.11]
Cacna1a (124969155): voltage-dependent calcium channel P/Q type alpha-1A [K04344]
Gng14 (124969192): putative guanine nucleotide-binding protein G(I)\/G(S)\/G(O) subunit gamma-14 [K04347]
Gnb2 (124969987): guanine nucleotide-binding protein G(I)\/G(S)\/G(T) subunit beta-2 [K04537]
Prkcb (124970211): LOW QUALITY PROTEIN: protein kinase C beta type-like [K19662; EC 2.7.11.13]
Mapk3 (124970294): mitogen-activated protein kinase 3 [K04371; EC 2.7.11.24]
124970655: guanine nucleotide-binding protein G(I)/G(S)/G(O) subunit gamma-10 [K04545]
Itpr1 (124970932): inositol 1,4,5-trisphosphate receptor type 1 isoform X1 [K04958]
Raf1 (124971006): RAF proto-oncogene serine/threonine-protein kinase isoform X1 [K04366; EC 2.7.11.1]
Gabrb3 (124971099): gamma-aminobutyric acid receptor subunit beta [K05181]
Cacna1f (124971751): voltage-dependent calcium channel L type alpha-1F [K04853]
Araf (124971762): serine/threonine-protein kinase A-Raf [K08845; EC 2.7.11.1]
Maob (124971911): amine oxidase [flavin-containing] B [K00274; EC 1.4.3.4]
Htr2c (124972402): 5-hydroxytryptamine receptor 2 [K04157]
Maoa (124972466): LOW QUALITY PROTEIN: amine oxidase [flavin-containing] A-like [K00274; EC 1.4.3.4]
124972492: LOW QUALITY PROTEIN: caspase-3-like [K02187; EC 3.4.22.56]
Plcb4 (124972679): 1-phosphatidylinositol 4,5-bisphosphate phosphodiesterase beta-4 isoform X1 [K05858; EC 3.1.4.11]
124974405: potassium intermediate/small conductance calcium-activated channel subfamily N member 2 [K04943]
Pla2g4c (124974890): cytosolic phospholipase A2 gamma-like [K16342; EC 3.1.1.4]
Gnas (124975134): guanine nucleotide-binding protein G(s) subunit alpha isoforms XLas isoform X1 [K04632]
124975507: LOW QUALITY PROTEIN: polyunsaturated fatty acid 5-lipoxygenase-like [K00461; EC 1.13.11.34]
124975662: potassium intermediate/small conductance calcium-activated channel subfamily N member 2 [K04943]
124975713: guanine nucleotide-binding protein G(I)/G(S)/G(O) subunit gamma-10 [K04545]
Gnb1 (124976089): guanine nucleotide-binding protein G(I)\/G(S)\/G(T) subunit beta-1 [K04536]
Plcb1 (124976705): 1-phosphatidylinositol 4,5-bisphosphate phosphodiesterase beta-1 isoform X1 [K05858; EC 3.1.4.11]
Pla2g4b (124976716): cytosolic phospholipase A2 beta [K16342; EC 3.1.1.4]
Pla2g4f (124976990): cytosolic phospholipase A2 zeta-like isoform X1 [K16342; EC 3.1.1.4]
Plcb2 (124977474): 1-phosphatidylinositol 4,5-bisphosphate phosphodiesterase beta-2 isoform X1 [K05858; EC 3.1.4.11]
Map2k1 (124977990): dual specificity mitogen-activated protein kinase kinase 1 [K04368; EC 2.7.12.2]
Gnb5 (124978030): guanine nucleotide-binding protein subunit beta-5 [K04539]
Gng5 (124978139): guanine nucleotide-binding protein G(I)\/G(S)\/G(O) subunit gamma-5 [K04542]
124978161: neuroendocrine secretory protein 55 [K04632]
Pla2g4d (124978216): cytosolic phospholipase A2 delta-like [K16342; EC 3.1.1.4]
Pla2g4e (124978217): cytosolic phospholipase A2 epsilon-like [K16342; EC 3.1.1.4]
124978891: 5-hydroxytryptamine receptor 5 [K04161]
Prkca (124979014): protein kinase C alpha type isoform X1 [K02677; EC 2.7.11.13]
Alox12 (124979056): polyunsaturated fatty acid lipoxygenase ALOX12 isoform X1 [K00458; EC 1.13.11.31]
Htr2b (124979674): 5-hydroxytryptamine receptor 2 [K04157]
Slc6a4 (124980025): solute carrier family 6 (neurotransmitter transporter, serotonin) member 4 [K05037]
Gngt2 (124980134): guanine nucleotide-binding protein G(I)/G(S)/G(O) subunit gamma-T2 [K04549]
Alox12b (124980267): arachidonate 12-lipoxygenase (R-type) [K08021; EC 1.13.11.-]
Alox15b (124980374): polyunsaturated fatty acid lipoxygenase ALOX15B-like isoform X1 [K08022; EC 1.13.11.33, 1.13.11.-]
Kcnj3 (124980509): potassium inwardly-rectifying channel subfamily J member 3 [K04997]
124980537: LOW QUALITY PROTEIN: polyunsaturated fatty acid (12S)/(13S)-lipoxygenase, epidermal-type-like [K00458; EC 1.13.11.31]
124980592: LOW QUALITY PROTEIN: polyunsaturated fatty acid lipoxygenase ALOX15-like [K00460; EC 1.13.11.33]
124982053: cytochrome P450 2D14-like isoform X1 [K07414; EC 1.14.14.1]
124982056: cytochrome P450 2D14-like isoform X1 [K07414; EC 1.14.14.1]
Cacna1c (124982084): voltage-dependent calcium channel L type alpha-1C [K04850]
Kras (124982118): GTPase KRas isoform X1 [K07827]
Rapgef3 (124982354): Rap guanine nucleotide exchange factor 3 [K08014]
Tph2 (124983401): tryptophan 5-hydroxylase 2 isoform X1 [K00502; EC 1.14.16.4]
Itpr2 (124983533): inositol 1,4,5-triphosphate receptor type 2 [K04959]
Slc18a1 (124983739): MFS transporter, DHA1 family, solute carrier family 18 (vesicular amine transporter), member A1/2 [K08155]
Casp3 (124983898): caspase-3 isoform X1 [K02187; EC 3.4.22.56]
Slc18a2 (124984605): MFS transporter, DHA1 family, solute carrier family 18 (vesicular amine transporter), member A1/2 [K08155]
124984664: cytochrome P450 2C18-like [K07413; EC 1.14.14.1]
124984711: LOW QUALITY PROTEIN: cytochrome P450 2C18-like [K07413; EC 1.14.14.1]
124984715: cytochrome P450 2C18 [K17720; EC 1.14.14.1]
124984718: cytochrome P450 2C9-like [K07413; EC 1.14.14.1]
124984740: cytochrome P450 2C9-like isoform X1 [K07413; EC 1.14.14.1]
Htr2a (124984942): 5-hydroxytryptamine receptor 2 [K04157]
124984981: cytochrome P450 2C55-like [K07413; EC 1.14.14.1]
124985051: cytochrome P450 2C9-like [K07413; EC 1.14.14.1]
124985100: cytochrome P450 2C19-like [K07413; EC 1.14.14.1]
Htr7 (124985108): 5-hydroxytryptamine receptor 7 [K04163]
124985161: LOW QUALITY PROTEIN: polyunsaturated fatty acid 5-lipoxygenase-like [K00461; EC 1.13.11.34]
124985193: cytochrome P450 2C19-like [K07413; EC 1.14.14.1]
124985243: LOW QUALITY PROTEIN: polyunsaturated fatty acid 5-lipoxygenase-like [K00461; EC 1.13.11.34]
124985263: cytochrome P450 2C19-like isoform X1 [K07413; EC 1.14.14.1]
124985323: cytochrome P450 2C19-like [K07413; EC 1.14.14.1]
124985624: polyunsaturated fatty acid 5-lipoxygenase-like [K00461; EC 1.13.11.34]
124985776: cytochrome P450 2C9-like [K17719; EC 1.14.14.51, 1.14.14.52, 1.14.14.53, 1.14.14.-]
Prkacb (124985819): cAMP-dependent protein kinase catalytic subunit beta isoform X1 [K04345; EC 2.7.11.11]
124985911: cytochrome P450 2C9-like [K07413; EC 1.14.14.1]
124985912: cytochrome P450 2C18-like isoform X1 [K07413; EC 1.14.14.1]
124985913: cytochrome P450 2C18-like [K17720; EC 1.14.14.1]
124985914: cytochrome P450 2C9-like [K07413; EC 1.14.14.1]
Htr4 (124986375): 5-hydroxytryptamine receptor 4 [K04160]
Kcnn2 (124987171): potassium intermediate/small conductance calcium-activated channel subfamily N member 2 [K04943]
Htr1a (124987250): 5-hydroxytryptamine receptor 1 [K04153]
Dusp1 (124987585): dual specificity protein phosphatase 1 [K21278; EC 3.1.3.16, 3.1.3.48]
Gabrb2 (124987594): gamma-aminobutyric acid receptor subunit beta [K05181]
Htr1b (124987985): 5-hydroxytryptamine receptor 1 [K04153]
Gnai3 (124988012): guanine nucleotide-binding protein G(i) subunit alpha-3 [K04630]
Itpr3 (124988553): inositol 1,4,5-trisphosphate receptor type 3 [K04960]
Htr1e (124989763): 5-hydroxytryptamine receptor 1 [K04153]
Gngt1 (124990131): guanine nucleotide-binding protein G(T) subunit gamma-T1 [K04548]
Htr5a (124990222): 5-hydroxytryptamine receptor 5 [K04161]
Braf (124990234): LOW QUALITY PROTEIN: serine/threonine-protein kinase B-raf-like [K04365; EC 2.7.11.1]
Kcnd2 (124990422): potassium voltage-gated channel Shal-related subfamily D member 2 [K04892]
Mapk1 (124990635): LOW QUALITY PROTEIN: mitogen-activated protein kinase 1-like [K04371; EC 2.7.11.24]
Ddc (124990854): aromatic-L-amino-acid decarboxylase isoform X1 [K01593; EC 4.1.1.28, 4.1.1.105]
Kcnj9 (124990924): potassium inwardly-rectifying channel subfamily J member 9 [K05002]
124991017: GTPase KRas-like [K07827]
Gng11 (124991054): guanine nucleotide-binding protein G(I)/G(S)/G(O) subunit gamma-11 [K04546]
Gnai1 (124991078): guanine nucleotide-binding protein G(i) subunit alpha-1 [K04630]
124992327: cytochrome P450 4X1-like [K07428; EC 1.14.14.1]
Htr1f (124992342): 5-hydroxytryptamine receptor 1 [K04153]
Adcy5 (124992559): adenylate cyclase type 5 isoform X1 [K08045; EC 4.6.1.1]
Gnai2 (124992673): guanine nucleotide-binding protein G(i) subunit alpha-2 [K04630]
Kcnj6 (124993028): potassium inwardly-rectifying channel subfamily J member 6 [K05000]
App (124993088): amyloid-beta precursor protein isoform X1 [K04520]
Trpc1 (124993142): transient receptor potential cation channel subfamily C member 1 [K04964]
Gnb4 (124993231): guanine nucleotide-binding protein subunit beta-4 isoform X1 [K04538]
124993276: 5-hydroxytryptamine receptor 3 [K04819]
Gng12 (124993726): guanine nucleotide-binding protein G(I)\/G(S)\/G(O) subunit gamma-12 [K04347]
Htr6 (124994553): 5-hydroxytryptamine receptor 6 [K04162]
Gabrb1 (124994665): gamma-aminobutyric acid receptor subunit beta [K05181]

## Compounds on the reference map, across all species
Calcium cation; L-Tryptophan; Diacylglycerol; Arachidonate; Potassium cation; Prostaglandin H2; 3',5'-Cyclic AMP; Prostaglandin E2; Prostaglandin F2alpha; 5-Hydroxy-L-tryptophan; Prostaglandin D2; Serotonin; Leukotriene A4; D-myo-Inositol 1,4,5-trisphosphate; Sodium cation; Leukotriene B4; Leukotriene C4; Thromboxane A2; 8(R)-HPETE; 5(S)-HPETE; 5-Hydroxyindoleacetate; Prostaglandin A2; Prostaglandin B2; Prostaglandin C2; Prostaglandin G2; Prostaglandin J2; Thromboxane B2; 11-Dehydro-thromboxane B2; 12(S)-HPETE; 15(S)-HPETE; 5,6-EET; 8,9-EET; 11,12-EET; 14,15-EET; 5,6-DHET; 8,9-DHET; 11,12-DHET; 14,15-DHET; 12(R)-HPETE; 11(R)-HPETE; 9(S)-HPETE; 8(S)-HPETE

## Related pathways
Tryptophan metabolism; Arachidonic acid metabolism; Calcium signaling pathway; Synaptic vesicle cycle; Bile secretion
